Fatty acid beta-oxidation in Streptomyces pactum

Class: Lipid metabolism. Proteins placed by automatic annotation (unreviewed entries).

Member: 3-hydroxyacyl-CoA dehydrogenase (EC 1.1.1.35). Genes: B1H29_05590 (A0A1S6J400), B1H29_08605 (A0A1S6J5E1)
  a (3S)-3-hydroxyacyl-CoA + NAD(+) = a 3-oxoacyl-CoA + NADH + H(+) [RHEA:22432]
